# Lipid metabolism > lipid degradation > phospholipase activities > phospholipase D activities > phospholipase D (PLD-zeta)

Organism: Elaeis guineensis
Source: MapMan bin assignment (PLAZA 5.0)

Genes assigned to this bin (2):
- p5.00_sc00070_p0052
- p5.00_sc00102_p0014

Identifier: 5.7.2.4.5
Parent bin: Lipid metabolism > lipid degradation > phospholipase activities > phospholipase D activities
